# Carbon fixation pathways in prokaryotes - Lawsonella clevelandensis
KEGG pathway cbq00720
Organism: Lawsonella clevelandensis (Prokaryotes > Bacteria > Actinomycetota > Lawsonella)
Genes are placed on KEGG's reference pathway by orthology. The organism may not use every step.
Class: Metabolism > Energy metabolism

Carbon fixation is an important pathway for autotrophs living in various environments. Plants and cyanobacteria fix CO2 as organic compounds using solar energy mainly by the reductive pentose phosphate cycle (also called Calvin cycle, Calvin-Benson cycle, or Calvin-Benson-Bassham cycle). There are, at least, five additional carbon fixation pathways known to exist in autotrophic bacteria and archaea, which differ in reducing compounds, energy source, and oxygen sensitivity of enzymes. (i) The reductive citric acid cycle (Arnon-Buchanan cycle) is found in microaerophiles and anaerobes, such as green sulfur bacteria. In one complete turn of this cycle, four molecules of CO2 are fixed by the enzymes that are sensitive to oxygen, resulting in the production of one molecule of oxaloacetate, which is itself an intermediate of the cycle. (ii) The reductive acetyl-CoA pathway (Wood-Ljungdahl pathway) is found in strictly anaerobic bacteria and archaea (Proteobacteria, Planctomycetes, Spirochaetes, and Euryarchaeota), some of which are methane-forming. A bifunctional enzyme, carbon monoxide dehydrogenase/acetyl-CoA synthase, catalyzes the reactions from CO2 to CO and from CO2 to a methyl group, and then to generate acetyl-CoA. (iii) The 3-hydroxypropionate bicycle is found in some green non-sulphur bacteria of the family Chloroflexaceae. In one complete turn of this bicycle, three molecules of bicarbonate are converted into one molecule of pyruvate. In addition, this bicycle provides the secondary benefit of useful intermediates for biosynthesis: acetyl-CoA, glyoxylate, and succinyl-CoA. (iv) The hydroxypropionate-hydroxybutyrate cycle is found in aerobic Crenarchaeota, Acidianus, Metallosphaera, and Sulfolobales. Some of the intermediates and the carboxylation reactions are the same as in the 3-hydroxypropionate bicycle. One complete turn of this cycle generates two molecules of acetyl-CoA, one of which is reutilized in the the cycle and the other is removed for cell material biosynthesis. (v) The dicarboxylate-hydroxybutyrate cycle was named after its intermediates: succinate (a kind of dicarboxylate) and hydroxybutyrate. This cycle has been found only in Ignicoccus hospitals, a strictly anaerobic hyperthermophilic archaea. Recent genome study suggests that this cycle may exist in Desulfurococcales (to which Ignicoccus belongs) and Thermoproteales (a taxon close to the origin of archaea). The first half of the cycle, from acetyl-CoA to succinate-CoA, corresponds to the reductive citric acid cycle and the latter half of the cycle, from succinate-CoA to two molecules of acetyl-CoA, corresponds to the hydroxypropionate-hydroxybutyrate cycle.

## Phosphate acetyltransferase-acetate kinase pathway, acetyl-CoA => acetate (module M00579, complete in this genome)
1. Acetyl-CoA <=> Acetyl phosphate. Acetyl-CoA + Orthophosphate <=> CoA + Acetyl phosphate (R00230, EC 2.3.1.8). Catalysed by phosphate acetyltransferase: AL705_03545.
2. Acetyl phosphate <=> Acetate. ATP + Acetate <=> ADP + Acetyl phosphate (R00315, EC 2.7.2.1). Catalysed by acetate kinase: AL705_03540.

## Reductive citrate cycle (Arnon-Buchanan cycle) (module M00173, partly present)
1. Acetyl-CoA => Pyruvate. 2 Reduced ferredoxin + Acetyl-CoA + CO2 + 2 H+ <=> 2 Oxidized ferredoxin + Pyruvate + CoA (R01196, EC 1.2.7.1). Catalysed by pyruvate ferredoxin oxidoreductase alpha subunit: porA (AL705_00700); pyruvate ferredoxin oxidoreductase beta subunit: AL705_00705; pyruvate ferredoxin oxidoreductase gamma subunit: AL705_00695.
2. Pyruvate => Phosphoenolpyruvate. Reaction R00199 or R00206. No gene is listed for this step.
3. Phosphoenolpyruvate => Oxaloacetate. Reaction R00345. No gene is listed for this step.
4. Oxaloacetate => (S)-Malate. (S)-Malate + NAD+ <=> Oxaloacetate + NADH + H+ (R00342, EC 1.1.1.37). Catalysed by malate dehydrogenase: AL705_07105.
5. (S)-Malate <=> Fumarate. (S)-Malate <=> Fumarate + H2O (R01082, EC 4.2.1.2). Catalysed by fumarate hydratase, class I: AL705_01825; fumarate hydratase, class II: aspA (AL705_01820).
6. Fumarate <=> Succinate. Quinone + Succinate <=> Hydroquinone + Fumarate (R02164, EC 1.3.5.1). Catalysed by succinate dehydrogenase flavoprotein subunit: sdhA (AL705_03375); succinate dehydrogenase iron-sulfur subunit: AL705_03370.
7. Succinate => Succinyl-CoA. ATP + Succinate + CoA <=> ADP + Orthophosphate + Succinyl-CoA (R00405, EC 6.2.1.5). Catalysed by succinyl-CoA synthetase alpha subunit: AL705_02255; succinyl-CoA synthetase beta subunit: AL705_02260.
8. Succinyl-CoA => 2-Oxoglutarate. Reaction R01197. No gene is listed for this step.
9. 2-Oxoglutarate => Isocitrate. Isocitrate + NADP+ <=> 2-Oxoglutarate + CO2 + NADPH + H+ (R00267, EC 1.1.1.42). Catalysed by isocitrate dehydrogenase: AL705_06285.
10. Isocitrate => cis-Aconitate. Isocitrate <=> cis-Aconitate + H2O (R01900, EC 4.2.1.3). Catalysed by aconitate hydratase A / 2-methylisocitrate dehydratase: acnA (AL705_00220).
11. cis-Aconitate => Citrate. Citrate <=> cis-Aconitate + H2O (R01325, EC 4.2.1.3). Catalysed by aconitate hydratase A / 2-methylisocitrate dehydratase: acnA.
12. Citrate => (3S)-Citryl-CoA. Reaction R01322. No gene is listed for this step.
13. (3S)-Citryl-CoA => Oxaloacetate + Acetyl-CoA. Reaction R00354. No gene is listed for this step.

## Further reactions
- 10-Formyltetrahydrofolate => 5,10-Methenyltetrahydrofolate. 5,10-Methenyltetrahydrofolate + H2O <=> 10-Formyltetrahydrofolate + H+ (R01655, EC 3.5.4.9). Catalysed by methylenetetrahydrofolate dehydrogenase (NADP+) / methenyltetrahydrofolate cyclohydrolase: AL705_06255.
- 5,10-Methenyltetrahydrofolate => 5,10-Methylenetetrahydrofolate. 5,10-Methylenetetrahydrofolate + NADP+ <=> 5,10-Methenyltetrahydrofolate + NADPH (R01220, EC 1.5.1.5). Catalysed by methylenetetrahydrofolate dehydrogenase (NADP+) / methenyltetrahydrofolate cyclohydrolase: AL705_06255.
- 5,10-Methylenetetrahydrofolate => 5-Methyltetrahydrofolate. 5-Methyltetrahydrofolate + NAD+ <=> 5,10-Methylenetetrahydrofolate + NADH + H+ (R07168, EC 1.5.1.54). Catalysed by methylenetetrahydrofolate reductase (NADH): AL705_07715.
- Acetate => Acetyl-CoA. ATP + Acetate + CoA <=> AMP + Diphosphate + Acetyl-CoA (R00235, EC 6.2.1.1). Catalysed by acetyl-CoA synthetase: AL705_04920.

## Modules complete in this genome
- Phosphate acetyltransferase-acetate kinase pathway, acetyl-CoA => acetate (M00579)
